Acetyl-CoA biosynthesis in Formosa agariphila KMM 3901

Class: Metabolic intermediate biosynthesis. Proteins placed by automatic annotation (unreviewed entries).

Sub-pathway: acetyl-CoA from acetate
Step 1 of 2: acetate kinase (EC 2.7.2.1). Genes: ackA (BN863_10800, T2KIS4)
  acetate + ATP = acetyl phosphate + ADP [RHEA:11352]
Step 2 of 2: phosphate acetyltransferase (EC 2.3.1.8). Genes: BN863_10810 (T2KK28)
  acetyl-CoA + phosphate = acetyl phosphate + CoA [RHEA:19521]
